A KEGG organism pathway
Organism: Pieris napi (green-veined white) (Eukaryotes > Animals > Insects > Lepidoptera)
Derived from the reference map by orthology, which does not show that the pathway is active here.

Interactions and regulation (reference wiring, genes placed by orthology):
- Key: -> activation, -| inhibition, => induced expression, =| repressed expression, --- binding, -+- dissociation, ..> indirect effect, -/- lost interaction, ... state change.
- vn -> Egfr
- Egfr -> Shc
- Shc -> Sos
- Sos -> Ras85D
- Ras85D -> raf
- raf --- 14-3-3zeta
- raf phosphorylates Dsor1
- Dsor1 phosphorylates rl
- rl -| Gro/125050247 [GRO]; aop (phosphorylation)
- rl phosphorylates pnt
- pnt => pros
- Gro/125050247 [GRO] =| tll/dsf; hkb
- aop =| pros; 125063679 [LZ]
- 125063679 [LZ] => pros
- Noki -| Egfr
- vap -| Ras85D
- 125057202 [KRN] -> Egfr
- sev -> drk; csw/125062743 [PTPN11]
- drk -> Sos
- csw/125062743 [PTPN11] -> drk
- RasGAP1 -| Ras85D
- mts dephosphorylates ksr and raf
- ksr --- 14-3-3zeta
- PTP-ER -| rl (dephosphorylation)
- msk -> rl
- emb -| aop
- 125049987 [SIAH1]/125049172 [SIAH1] --- ebi/125062450 [TBL1]
- 125049987 [SIAH1]/125049172 [SIAH1] -> eff
- eff -| ttk (ubiquitination)
- ttk =| 125063679 [LZ]
- Src42A phosphorylates Dok
- Dok -> Shark
- Shark ..> msn
- msn phosphorylates slpr and Tak1
- msn --- 125059331 [TRAF6]
- 125059331 [TRAF6] --- Tak1
- Tak1 phosphorylates hep and Mkk4
- Mkk4 phosphorylates bsk
- bsk phosphorylates Jra
- bsk -| aop (phosphorylation)
- aop =| dpp; chic
- hep phosphorylates bsk
- slpr phosphorylates hep
- Src64B phosphorylates Dok
- Btk29A phosphorylates Dok
- peb -| Jra
- Jra => dpp; chic
- 125055831 [RAW] -| Jra
- RhoL/Mtl/Rac1 -> msn; slpr
- alph -| slpr; Tak1 (dephosphorylation)
- Cka --- bsk; hep; Jra
- CYLD -> 125059331 [TRAF6]
- Ask1 phosphorylates lic
- lic phosphorylates P38mapk
- P38mapk phosphorylates Mef2
- P38mapk => 125059389 [TBX2] (indirect effect)
- Mef2 => Sod2
- Tak1 phosphorylates lic
- slpr phosphorylates lic
- dpp -> tkv
- tkv ..> P38mapk

Genes:
- tsl (125051708): torso-like protein isoform X1 [K12377]
- aos (125050188): protein giant-lens isoform X1 [K02104]
- vn (125060235): protein vein [K16690]
- 125057202: pro-epidermal growth factor-like [K16691]
- Egfr (125062828): epidermal growth factor receptor isoform X1 [K04361; EC 2.7.10.1]
- Noki (125052510): leucine-rich repeat-containing protein 24 [K20230]
- sev (125063053): proto-oncogene tyrosine-protein kinase ROS isoform X1 [K05088; EC 2.7.10.1]
- Shc (125052204): SHC-transforming protein 1 [K06279]
- drk (125055064): growth factor receptor-bound protein 2 [K04364]
- csw (125057656): tyrosine-protein phosphatase corkscrew [K07293; EC 3.1.3.48]
- 125062743: tyrosine-protein phosphatase corkscrew-like [K07293; EC 3.1.3.48]
- Sos (125055050): protein son of sevenless isoform X1 [K03099]
- Ras85D (125050236): GTPase HRas [K07827]
- vap (125050387): ras GTPase-activating protein 1 isoform X1 [K04352]
- RasGAP1 (125055887): GTPase-activating protein isoform X1 [K12380]
- raf (125063707): raf homolog serine/threonine-protein kinase Raf isoform X1 [K04365; EC 2.7.11.1]
- 14-3-3zeta (125053634): 14-3-3 protein zeta isoform X1 [K16197]
- mts (125060622): serine/threonine-protein phosphatase 2A catalytic subunit beta isoform [K04382; EC 3.1.3.16]
- ksr (125048998): kinase suppressor of Ras 2 isoform X1 [K18529; EC 2.7.11.1]
- Dsor1 (125050204): dual specificity mitogen-activated protein kinase kinase dSOR1 [K04368; EC 2.7.12.2]
- rl (125054854): mitogen-activated protein kinase 1 [K04371; EC 2.7.11.24]
- PTP-ER (125054978): uncharacterized protein LOC125054978 [K20220; EC 3.1.3.48]
- msk (125062161): importin-7 isoform X1 [K20223]
- tll (125062875): protein tailless [K08545]
- dsf (125051102): protein dissatisfaction [K08545]
- Gro (125050105): protein groucho-like isoform X1 [K04497]
- 125050247: protein groucho-like isoform X1 [K04497]
- hkb (125054865): Krueppel-like factor 9 [K12379]
- pnt (125051934): ETS-like protein pointed isoform X1 [K02678]
- aop (125061272): ets DNA-binding protein pokkuri [K03211]
- emb (125052217): exportin-1 [K14290]
- ttk (125056174): uncharacterized protein LOC125056174 isoform X1 [K09237]
- 125049987: E3 ubiquitin-protein ligase SIAH1A-like [K04506; EC 2.3.2.27]
- 125049172: E3 ubiquitin-protein ligase Siah1 isoform X1 [K04506; EC 2.3.2.27]
- ebi (125061895): F-box-like/WD repeat-containing protein TBL1X [K04508]
- 125062450: F-box-like/WD repeat-containing protein ebi isoform X1 [K04508]
- eff (125055417): ubiquitin-conjugating enzyme E2-17 kDa [K06689; EC 2.3.2.23]
- 125063679: runt-related transcription factor 1-like [K20214]
- pros (125049012): homeobox protein prospero isoform X1 [K20211]
- Dok (125061101): docking protein 2 [K20234]
- Src42A (125056559): tyrosine-protein kinase Yes isoform X1 [K08892; EC 2.7.10.2]
- Src64B (125048993): tyrosine-protein kinase Src64B isoform X1 [K05704; EC 2.7.10.2]
- Btk29A (125061267): tyrosine-protein kinase Btk29A isoform X1 [K07364; EC 2.7.10.2]
- Shark (125050073): tyrosine-protein kinase Shark isoform X1 [K17512; EC 2.7.10.2]
- msn (125061945): serine/threonine-protein kinase mig-15 isoform X1 [K08840; EC 2.7.11.1]
- RhoL (125061879): ras-like GTP-binding protein RhoL [K04392]
- Mtl (125049293): ras-related C3 botulinum toxin substrate 1 [K04392]
- Rac1 (125049346): ras-related protein Rac1 [K04392]
- 125059331: TNF receptor-associated factor 6-A-like [K03175; EC 2.3.2.27]
- CYLD (125055983): ubiquitin carboxyl-terminal hydrolase CYLD isoform X1 [K08601; EC 3.4.19.12]
- slpr (125052057): mitogen-activated protein kinase kinase kinase 11 isoform X1 [K04417; EC 2.7.11.25]
- Tak1 (125063516): mitogen-activated protein kinase kinase kinase 7 [K04427; EC 2.7.11.25]
- alph (125057838): protein phosphatase 1B-like [K04461; EC 3.1.3.16]
- hep (125063467): dual specificity mitogen-activated protein kinase kinase 7 isoform X1 [K04431; EC 2.7.12.2]
- Mkk4 (125057131): dual specificity mitogen-activated protein kinase kinase 4 [K04430; EC 2.7.12.2]
- bsk (125060634): stress-activated protein kinase JNK isoform X1 [K04440; EC 2.7.11.24]
- Cka (125055174): striatin-4 isoform X1 [K17608]
- Jra (125048584): transcription factor JunD [K04448]
- peb (125059631): uncharacterized protein LOC125059631 isoform X1 [K20210]
- 125055831: uncharacterized protein LOC125055831 isoform X1 [K20235]
- dpp (125055028): protein decapentaplegic [K04662]
- chic (125056922): profilin [K05759]
- tkv (125060736): bone morphogenetic protein receptor type-1B isoform X1 [K13578; EC 2.7.11.30]
- Ask1 (125055291): mitogen-activated protein kinase kinase kinase 15 isoform X1 [K04426; EC 2.7.11.25]
- lic (125057677): dual specificity mitogen-activated protein kinase kinase 6 [K04432; EC 2.7.12.2]
- P38mapk (125057354): mitogen-activated protein kinase p38b-like isoform X1 [K04441; EC 2.7.11.24]
- Duox (125053715): dual oxidase [K13411; EC 1.6.3.1, 1.11.1.-]
- 125059389: optomotor-blind protein-like isoform X1 [K10176]
- Mef2 (125059497): myocyte-specific enhancer factor 2 isoform X1 [K09260]
- Sod2 (125060907): superoxide dismutase [Mn], mitochondrial [K04564; EC 1.15.1.1]

The pathway described above: MAPK signaling pathway - fly - Pieris napi (green-veined white)
KEGG pathway pnap04013
Class: Environmental Information Processing > Signal transduction
